Malonyl-CoA biosynthesis in Ferrovum myxofaciens

Class: Lipid metabolism. Proteins placed by automatic annotation (unreviewed entries).

Sub-pathway: malonyl-CoA from acetyl-CoA
Step 1 of 1: biotin carboxylase (EC 6.3.4.14). Genes: accC (FEMY_07910, A0A149VZV6)
  N(6)-biotinyl-L-lysyl-[protein] + hydrogencarbonate + ATP = N(6)-carboxybiotinyl-L-lysyl-[protein] + ADP + phosphate + H(+) [RHEA:13501]
Step 1 of 1: acetyl-CoA carboxytransferase (EC 2.1.3.15). Genes: accD (FEMY_04210, A0A859ABV4), accA (FEMY_15470, A0A8F3E0J2)
  N(6)-carboxybiotinyl-L-lysyl-[protein] + acetyl-CoA = N(6)-biotinyl-L-lysyl-[protein] + malonyl-CoA [RHEA:54728]
